Pathway: Starch and sucrose metabolism - Dromaius novaehollandiae (emu)
KEGG pathway dne00500
Organism: Dromaius novaehollandiae (emu) (Eukaryotes > Animals > Birds > Palaeognathae)
Genes are placed on KEGG's reference pathway by orthology. The organism may not use every step.
Class: Metabolism > Carbohydrate metabolism

Glycogen biosynthesis, glucose-1P => glycogen/starch (module M00854, complete in this genome):
Step 1: D-Glucose 1-phosphate => UDP-glucose. UTP + D-Glucose 1-phosphate <=> Diphosphate + UDP-glucose (R00289, EC 2.7.7.9). Catalysed by UTP--glucose-1-phosphate uridylyltransferase: UGP2 (112989399).
Step 2: UDP-glucose => Amylose. UDP-glucose + Amylose <=> UDP + Amylose (R00292, EC 2.4.1.11). Catalysed by glycogen synthase: GYS2 (112978876); glycogenin: GYG2 (112984478), GYG1 (112989127).
Step 3: From the substrate of step 1: D-Glucose 1-phosphate => ADP-glucose. Reaction R00948. No gene is listed for this step.
Step 4: ADP-glucose => Amylose. Reaction R02421. No gene is listed for this step.
Step 5: Amylose <=> Starch (R02110, EC 2.4.1.18). Catalysed by 1,4-alpha-glucan branching enzyme: GBE1 (112987904).

Glycogen degradation, glycogen => glucose-6P (module M00855, complete in this genome):
Step 1: Starch => D-Glucose 1-phosphate. Starch + Orthophosphate <=> Amylose + D-Glucose 1-phosphate (R02111, EC 2.4.1.1). Catalysed by glycogen phosphorylase: PYGB (112985528), PYGL (112994173); glycogen debranching enzyme: AGL (112979779).
Step 2: D-Glucose 1-phosphate <=> D-Glucose 6-phosphate (R08639, EC 5.4.2.2). Catalysed by phosphoglucomutase: PGM1 (112990100).

Further reactions:
* D-Glucose => D-Glucose 6-phosphate. ATP + D-Glucose <=> ADP + D-Glucose 6-phosphate (R00299, EC 2.7.1.1, 2.7.1.2). Catalysed by hexokinase: HK1 (112986873), HKDC1 (112986876), HK2 (112990014), HK3 (112996892); glucokinase: GCK (112995687).
* D-Glucose 6-phosphate => D-Glucose. D-Glucose 6-phosphate + H2O <=> D-Glucose + Orthophosphate (R00303, EC 3.1.3.9). Catalysed by glucose-6-phosphatase: G6PC2 (112979570), G6PC1 (112991232), G6PC3 (112995808).
* D-Glucose 6-phosphate <=> D-Fructose 6-phosphate (R00771, EC 5.3.1.9). Catalysed by glucose-6-phosphate isomerase: GPI (112987675).
* D-Glucose 1-phosphate => alpha-D-Glucose 1,6-bisphosphate. 3-Phospho-D-glyceroyl phosphate + D-Glucose 1-phosphate <=> 3-Phospho-D-glycerate + alpha-D-Glucose 1,6-bisphosphate (R01660, EC 2.7.1.106). Catalysed by glucose-1,6-bisphosphate synthase: PGM2L1 (112992335).
* Cellobiose => D-Glucose. Cellobiose + H2O <=> 2 D-Glucose (R00306, EC 3.2.1.21). Catalysed by beta-glucosidase: 112995492.
* Cellodextrin => Cellobiose + D-Glucose. Cellodextrin + (n-2) H2O <=> (n-2) D-Glucose + Cellobiose (R02887, EC 3.2.1.21). Catalysed by beta-glucosidase: 112995492.
* Starch => D-Glucose. Starch + H2O <=> D-Glucose + Starch (R01790, EC 3.2.1.3). Catalysed by maltase-glucoamylase: 112986300, SI (112986431).
* Starch <=> Dextrin + Maltose (R02112, EC 3.2.1.1). Catalysed by alpha-amylase: 112989845.
* Maltose => D-Glucose. Maltose + H2O <=> 2 D-Glucose (R00028, EC 3.2.1.20). Catalysed by alpha-glucosidase: 112980496; maltase-glucoamylase: 112986300, SI; lysosomal alpha-glucosidase: GAA (112990902), 112992850; neutral alpha-glucosidase C: GANC (112980625).
* Dextrin => D-Glucose. Dextrin + H2O <=> D-Glucose + Dextrin (R01791, EC 3.2.1.3). Catalysed by maltase-glucoamylase: 112986300, SI.
* Maltodextrin => Maltose. Maltodextrin + H2O <=> Maltose (R11262, EC 3.2.1.1). Catalysed by alpha-amylase: 112989845.
* UDP-glucose => D-Glucose 1-phosphate. UDP-glucose + H2O <=> UMP + D-Glucose 1-phosphate (R00287, EC 3.6.1.9). Catalysed by ectonucleotide pyrophosphatase/phosphodiesterase family member 1/3: ENPP1 (112995370), ENPP3 (112996165).
* Sucrose => D-Glucose + D-Fructose. Sucrose + H2O <=> D-Fructose + D-Glucose (R00801, EC 3.2.1.20). Catalysed by alpha-glucosidase: 112980496; maltase-glucoamylase: 112986300, SI; lysosomal alpha-glucosidase: GAA, 112992850; neutral alpha-glucosidase C: GANC.
* D-Fructose => D-Fructose 6-phosphate. ATP + D-Fructose <=> ADP + D-Fructose 6-phosphate (R00760, EC 2.7.1.1). Catalysed by hexokinase: HK1, HKDC1, HK2, HK3.
* beta-D-Glucoside => D-Glucose. beta-D-Glucoside + H2O <=> D-Glucose + ROH (R03527, EC 3.2.1.21). Catalysed by beta-glucosidase: 112995492.

Other genes on the map:
* PGM2 (112979498): phosphoglucomutase-2 [K15779; EC 5.4.2.2, 5.4.2.7]

Modules complete in this genome:
* Glycogen degradation, glycogen => glucose-6P (M00855)
* Glycogen biosynthesis, glucose-1P => glycogen/starch (M00854)
